MapMan bin: Cell cycle organisation > mitosis and meiosis > chromatin condensation > condensin I/II complex > component CAP-E2/SMC2
Species: Vaccinium macrocarpon
Database: MapMan bin assignment (PLAZA 5.0)
Identifier: 13.3.1.1.2
Parent bin: Cell cycle organisation > mitosis and meiosis > chromatin condensation > condensin I/II complex

Genes assigned to this bin (1):
- vmacro06809
